Sopen10g029690 targets
Solanum pennellii, PlantRegMap

Method: promoter scan with the factor's binding motif, no further support

Genes with the motif in their promoter (869):
Sopen06g005450, Sopen03g014280, Sopen09g028430, Sopen02g009180, Sopen11g007200, Sopen01g031060, Sopen05g007610, Sopen09g027200, Sopen06g011880, Sopen04g033710, Sopen09g025670, Sopen01g047680, Sopen03g002980, Sopen02g006260, Sopen11g024700, Sopen09g017220, Sopen11g020260, Sopen01g053830, Sopen08g026540, Sopen04g002020, Sopen12g023840, Sopen02g036110, Sopen01g026640, Sopen07g001860, Sopen05g021840,
Sopen08g030550, Sopen10g020230, Sopen00g001770, Sopen09g014490, Sopen08g015240, Sopen09g034130, Sopen05g007570, Sopen11g023160, Sopen10g029970, Sopen05g018790, Sopen03g035610, Sopen05g011170, Sopen10g011520, Sopen12g029920, Sopen02g022120, Sopen02g038650, Sopen09g002660, Sopen09g035900, Sopen07g031780, Sopen02g024940, Sopen09g005890, Sopen09g028230, Sopen02g011960, Sopen09g030980, Sopen10g024990,
Sopen12g032460, Sopen03g035320, Sopen11g018540, Sopen01g040350, Sopen02g009820, Sopen03g003270, Sopen01g011190, Sopen12g030790, Sopen10g005410, Sopen01g037150, Sopen09g001460, Sopen10g024870, Sopen00g001680, Sopen05g011020, Sopen09g035190, Sopen01g044590, Sopen06g003090, Sopen05g019580, Sopen04g007960, Sopen05g011140, Sopen11g007110, Sopen02g017270, Sopen02g015820, Sopen07g002830, Sopen01g051850,
Sopen12g009430, Sopen04g013890, Sopen02g029210, Sopen02g008960, Sopen01g042840, Sopen09g011450, Sopen05g028060, Sopen12g020090, Sopen07g033840, Sopen00g014090, Sopen06g023700, Sopen06g022650, Sopen09g029890, Sopen01g041310, Sopen08g003810, Sopen11g025230, Sopen00g002690, Sopen08g017270, Sopen12g009490, Sopen06g031690, Sopen02g035990, Sopen02g010310, Sopen07g018900, Sopen09g008060, Sopen02g009190,
Sopen02g006200, Sopen04g001920, Sopen02g037470, Sopen12g022140, Sopen03g032870, Sopen09g006180, Sopen01g021090, Sopen02g031970, Sopen01g025820, Sopen06g024930, Sopen06g010040, Sopen04g027770, Sopen00g013130, Sopen10g018650, Sopen01g014190, Sopen02g034360, Sopen00g009730, Sopen05g029560, Sopen08g025690, Sopen05g016270, Sopen06g027390, Sopen11g023320, Sopen08g022500, Sopen12g034130, Sopen00g004820,
Sopen04g017720, Sopen02g007760, Sopen08g002470, Sopen01g026230, Sopen05g020140, Sopen01g023960, Sopen05g008820, Sopen09g036040, Sopen00g003710, Sopen01g029220, Sopen12g019930, Sopen02g016720, Sopen12g027520, Sopen05g008260, Sopen06g001560, Sopen07g027200, Sopen10g009400, Sopen08g003570, Sopen08g004820, Sopen08g029690, Sopen07g021190, Sopen03g025100, Sopen05g019110, Sopen01g039520, Sopen06g027020,
Sopen06g025380, Sopen07g014910, Sopen08g017460, Sopen04g001700, Sopen04g002870, Sopen07g007260, Sopen12g034010, Sopen02g027200, Sopen05g016630, Sopen12g001200, Sopen04g029080, Sopen01g021420, Sopen12g031350, Sopen01g051300, Sopen01g027150, Sopen07g019440, Sopen03g007480, Sopen07g034710, Sopen02g016990, Sopen11g022250, Sopen02g008090, Sopen02g031720, Sopen03g009390, Sopen05g028740, Sopen03g034390,
Sopen06g028540, Sopen01g041330, Sopen01g022370, Sopen01g049460, Sopen04g029490, Sopen10g004110, Sopen10g016840, Sopen07g031100, Sopen12g016610, Sopen12g014350, Sopen09g026170, Sopen11g011420, Sopen12g034500, Sopen03g034970, Sopen12g020730, Sopen07g004110, Sopen09g021690, Sopen04g034170, Sopen08g030470, Sopen02g002750, Sopen03g007980, Sopen01g005500, Sopen07g006690, Sopen00g001840, Sopen10g007120,
Sopen04g027610, Sopen05g026210, Sopen12g027250, Sopen11g018240, Sopen00g009200, Sopen01g036770, Sopen02g034610, Sopen06g031260, Sopen10g021300, Sopen06g013820, Sopen04g003440, Sopen10g025910, Sopen06g028760, Sopen08g021140, Sopen11g011590, Sopen11g008260, Sopen01g007560, Sopen10g002900, Sopen06g022370, Sopen01g003420, Sopen01g030380, Sopen09g018530, Sopen00g005110, Sopen07g004420, Sopen07g029900,
Sopen04g026890, Sopen04g018970, Sopen02g038610, Sopen09g028000, Sopen05g023500, Sopen06g008960, Sopen01g037240, Sopen04g001310, Sopen11g001980, Sopen11g022520, Sopen09g025980, Sopen00g002740, Sopen08g007370, Sopen03g027180, Sopen06g027900, Sopen10g016250, Sopen04g030180, Sopen02g026720, Sopen12g016020, Sopen05g024070, Sopen05g018150, Sopen08g024850, Sopen09g013650, Sopen03g007530, Sopen11g008650,
Sopen02g028160, Sopen07g009440, Sopen02g030750, Sopen05g010970, Sopen02g011260, Sopen07g010720, Sopen01g016710, Sopen02g007530, Sopen12g020460, Sopen11g020800, Sopen01g015080, Sopen08g011530, Sopen03g017720, Sopen07g018640, Sopen03g038340, Sopen07g009410, Sopen03g038510, Sopen08g022640, Sopen08g007670, Sopen08g010230, Sopen05g025320, Sopen07g004060, Sopen01g009070, Sopen07g033240, Sopen06g035400,
Sopen01g022900, Sopen10g023720, Sopen04g002860, Sopen00g010180, Sopen04g027760, Sopen05g016670, Sopen06g035130, Sopen05g012680, Sopen07g027580, Sopen05g024730, Sopen09g004530, Sopen01g046530, Sopen03g004890, Sopen10g008110, Sopen09g017480, Sopen02g037980, Sopen07g016450, Sopen04g013270, Sopen12g017730, Sopen07g001390, Sopen03g032880, Sopen04g012950, Sopen04g013120, Sopen11g010390, Sopen03g041330,
Sopen07g014160, Sopen09g023810, Sopen10g013860, Sopen08g004270, Sopen04g025900, Sopen08g028200, Sopen01g041320, Sopen05g025580, Sopen01g028660, Sopen00g001850, Sopen02g016370, Sopen07g003470, Sopen11g017160, Sopen10g004390, Sopen07g032950, Sopen06g032840, Sopen06g009090, Sopen02g036320, Sopen09g014810, Sopen07g011060, Sopen05g027890, Sopen02g020670, Sopen00g013010, Sopen01g054190, Sopen10g022150,
Sopen05g031330, Sopen04g036100, Sopen10g014260, Sopen08g003160, Sopen08g027860, Sopen05g015950, Sopen05g020550, Sopen11g005590, Sopen06g012750, Sopen08g017240, Sopen05g030370, Sopen10g026250, Sopen08g026240, Sopen01g035910, Sopen07g022490, Sopen01g041470, Sopen01g006730, Sopen09g001170, Sopen02g021350, Sopen00g002270, Sopen11g011460, Sopen01g022510, Sopen07g004870, Sopen10g009330, Sopen06g007160,
Sopen09g025280, Sopen11g020640, Sopen01g022600, Sopen10g025450, Sopen06g014620, Sopen11g030070, Sopen08g022370, Sopen08g022430, Sopen06g014240, Sopen09g018950, Sopen12g020390, Sopen01g021690, Sopen02g009150, Sopen08g029290, Sopen06g021450, Sopen02g011600, Sopen10g012490, Sopen01g013230, Sopen03g007160, Sopen01g012920, Sopen11g029310, Sopen07g007530, Sopen03g014990, Sopen04g020670, Sopen04g011350,
Sopen08g001220, Sopen08g006020, Sopen10g008910, Sopen03g040720, Sopen12g021470, Sopen04g032440, Sopen03g013210, Sopen12g027650, Sopen02g016770, Sopen10g017630, Sopen04g018370, Sopen11g005070, Sopen01g016470, Sopen07g021700, Sopen12g032870, Sopen09g006330, Sopen09g027590, Sopen00g001690, Sopen10g005680, Sopen07g032790, Sopen11g014360, Sopen08g013490, Sopen01g040960, Sopen06g018170, Sopen11g004590,
Sopen03g008430, Sopen02g024020, Sopen00g006810, Sopen01g037560, Sopen02g001920, Sopen03g022660, Sopen08g002630, Sopen02g023350, Sopen06g016100, Sopen04g026080, Sopen00g004830, Sopen06g010320, Sopen10g027340, Sopen02g008020, Sopen05g021020, Sopen07g016160, Sopen12g021040, Sopen01g021840, Sopen12g009680, Sopen01g045440, Sopen05g023060, Sopen11g012580, Sopen09g016780, Sopen04g008410, Sopen02g020730,
Sopen00g013140, Sopen01g038040, Sopen10g026780, Sopen07g009360, Sopen02g012140, Sopen02g012540, Sopen07g019160, Sopen05g004070, Sopen05g010200, Sopen10g026450, Sopen02g020020, Sopen04g018030, Sopen02g019970, Sopen06g004200, Sopen06g030770, Sopen03g016170, Sopen01g045280, Sopen04g002150, Sopen05g014440, Sopen10g034030, Sopen11g017200, Sopen08g001030, Sopen01g001880, Sopen03g024430, Sopen04g001590,
Sopen04g022600, Sopen08g027710, Sopen01g020160, Sopen10g028170, Sopen05g020710, Sopen02g019520, Sopen11g019500, Sopen03g034820, Sopen07g005160, Sopen09g003440, Sopen01g035170, Sopen06g004450, Sopen03g040530, Sopen01g028530, Sopen11g009820, Sopen01g016990, Sopen01g011630, Sopen07g012670, Sopen06g003780, Sopen06g016000, Sopen03g005260, Sopen06g016180, Sopen12g013850, Sopen03g036470, Sopen01g041300,
Sopen07g005680, Sopen07g009430, Sopen01g012960, Sopen12g021340, Sopen02g003880, Sopen04g026600, Sopen02g011780, Sopen05g005560, Sopen06g030960, Sopen01g018810, Sopen09g029380, Sopen09g022000, Sopen04g006790, Sopen05g015370, Sopen03g019810, Sopen01g002410, Sopen04g002790, Sopen01g009080, Sopen07g017930, Sopen05g033990, Sopen03g039580, Sopen09g001830, Sopen09g015340, Sopen09g029570, Sopen01g041510,
Sopen03g035330, Sopen12g022000, Sopen07g034670, Sopen08g008890, Sopen01g031690, Sopen06g032680, Sopen05g032000, Sopen06g006340, Sopen12g030370, Sopen01g020410, Sopen00g002260, Sopen02g020880, Sopen01g052320, Sopen06g022150, Sopen05g034520, Sopen03g015360, Sopen12g032740, Sopen03g022790, Sopen08g006920, Sopen10g019070, Sopen04g035810, Sopen04g006190, Sopen06g004770, Sopen12g022020, Sopen09g028970,
Sopen09g008090, Sopen12g025140, Sopen04g010470, Sopen08g024380, Sopen05g015570, Sopen02g023970, Sopen10g013930, Sopen01g002610, Sopen11g026960, Sopen01g006020, Sopen08g014190, Sopen03g013720, Sopen04g025010, Sopen05g005420, Sopen06g007380, Sopen03g022190, Sopen01g025520, Sopen04g002770, Sopen09g011360, Sopen02g008330, Sopen12g016790, Sopen02g020060, Sopen06g017170, Sopen06g006780, Sopen05g017690,
Sopen03g018170, Sopen02g011110, Sopen10g026560, Sopen01g029610, Sopen06g010400, Sopen08g016870, Sopen01g007530, Sopen03g022520, Sopen01g047570, Sopen01g017520, Sopen10g014230, Sopen01g033290, Sopen05g002780, Sopen06g032830, Sopen06g016090, Sopen08g014520, Sopen10g022100, Sopen04g013540, Sopen00g002520, Sopen06g018150, Sopen02g009410, Sopen02g012670, Sopen10g029520, Sopen06g018180, Sopen05g002770,
Sopen11g013690, Sopen09g014210, Sopen07g015600, Sopen10g008440, Sopen04g017350, Sopen12g010600, Sopen12g026960, Sopen09g012480, Sopen04g004790, Sopen01g019010, Sopen10g020260, Sopen05g011230, Sopen05g010260, Sopen00g010830, Sopen06g021160, Sopen02g002270, Sopen12g021130, Sopen10g026130, Sopen08g016070, Sopen07g033060, Sopen10g015080, Sopen01g033430, Sopen08g017910, Sopen03g011610, Sopen06g011710,
Sopen07g010110, Sopen12g018560, Sopen11g018550, Sopen08g010510, Sopen09g009270, Sopen09g013420, Sopen00g009490, Sopen12g013760, Sopen03g019540, Sopen10g010560, Sopen10g008380, Sopen12g030300, Sopen02g021620, Sopen09g002600, Sopen01g023900, Sopen06g021620, Sopen07g018590, Sopen02g037970, Sopen12g012380, Sopen10g016630, Sopen09g016260, Sopen10g017530, Sopen12g010920, Sopen04g024060, Sopen07g016150,
Sopen09g008990, Sopen09g036340, Sopen05g005100, Sopen06g027520, Sopen09g011850, Sopen05g024900, Sopen01g053300, Sopen07g018550, Sopen01g042180, Sopen12g023850, Sopen08g013600, Sopen01g020180, Sopen01g052790, Sopen09g021190, Sopen10g019200, Sopen09g021870, Sopen01g017670, Sopen03g034750, Sopen09g023250, Sopen03g028740, Sopen03g036590, Sopen06g033740, Sopen12g004130, Sopen00g006750, Sopen07g005180,
Sopen12g013550, Sopen07g031090, Sopen12g023620, Sopen01g038840, Sopen12g015760, Sopen03g011780, Sopen08g020270, Sopen08g030970, Sopen08g009120, Sopen12g011500, Sopen05g012690, Sopen04g002900, Sopen05g018210, Sopen11g003160, Sopen03g016870, Sopen06g019810, Sopen02g027070, Sopen02g008950, Sopen01g054170, Sopen09g022140, Sopen11g018770, Sopen11g028720, Sopen01g015960, Sopen06g034160, Sopen01g015090,
Sopen10g011090, Sopen08g022830, Sopen06g021880, Sopen04g005810, Sopen07g024140, Sopen11g009620, Sopen10g020570, Sopen04g018220, Sopen04g001370, Sopen08g009660, Sopen04g026360, Sopen04g019800, Sopen09g001770, Sopen12g030800, Sopen00g001760, Sopen01g042010, Sopen04g021480, Sopen06g007750, Sopen09g022050, Sopen10g031900, Sopen06g033840, Sopen05g011160, Sopen11g025680, Sopen05g006210, Sopen02g005910,
Sopen11g002380, Sopen01g011700, Sopen09g011670, Sopen04g017030, Sopen07g003740, Sopen06g015110, Sopen01g040990, Sopen01g047580, Sopen09g012720, Sopen09g021580, Sopen02g025060, Sopen09g029400, Sopen01g001540, Sopen02g014930, Sopen06g031660, Sopen06g010710, Sopen03g027790, Sopen12g016420, Sopen02g009440, Sopen04g014900, Sopen05g004190, Sopen03g032510, Sopen05g011220, Sopen07g014860, Sopen08g004930,
Sopen07g009370, Sopen07g005190, Sopen04g002940, Sopen01g033410, Sopen06g016860, Sopen03g019550, Sopen03g003880, Sopen09g008290, Sopen09g025410, Sopen01g026510, Sopen04g019780, Sopen01g002400, Sopen10g003420, Sopen01g042210, Sopen02g014680, Sopen01g025460, Sopen01g035410, Sopen07g001640, Sopen10g016120, Sopen11g030660, Sopen01g004800, Sopen02g029020, Sopen03g012980, Sopen09g003550, Sopen07g027890,
Sopen12g020330, Sopen05g009240, Sopen12g003480, Sopen12g031190, Sopen02g031820, Sopen06g003210, Sopen01g053520, Sopen02g020850, Sopen11g030820, Sopen03g001560, Sopen07g006320, Sopen12g030670, Sopen03g026130, Sopen10g031180, Sopen01g041290, Sopen04g028490, Sopen08g018730, Sopen04g014960, Sopen03g036700, Sopen02g038330, Sopen10g007860, Sopen09g014110, Sopen07g012170, Sopen10g011890, Sopen01g007580,
Sopen01g037260, Sopen03g014910, Sopen09g010670, Sopen10g018660, Sopen11g025090, Sopen07g022760, Sopen05g023030, Sopen07g031670, Sopen04g008400, Sopen06g033620, Sopen06g006180, Sopen05g014990, Sopen06g030630, Sopen03g040960, Sopen06g028080, Sopen03g016960, Sopen09g011310, Sopen08g016480, Sopen04g035830, Sopen03g029290, Sopen01g017710, Sopen09g028540, Sopen10g011690, Sopen04g005850, Sopen02g007480,
Sopen06g006230, Sopen06g027010, Sopen12g007300, Sopen08g020930, Sopen06g033370, Sopen01g028080, Sopen03g030200, Sopen08g013390, Sopen02g016210, Sopen04g020740, Sopen11g029170, Sopen04g017990, Sopen05g011620, Sopen01g014000, Sopen04g002840, Sopen08g030050, Sopen02g009450, Sopen04g029920, Sopen12g013340, Sopen03g033190, Sopen11g020400, Sopen01g002840, Sopen04g025880, Sopen02g030200, Sopen06g030450,
Sopen02g022770, Sopen07g016700, Sopen00g007820, Sopen04g029320, Sopen04g022670, Sopen09g019660, Sopen12g029310, Sopen01g049640, Sopen05g022370, Sopen06g024420, Sopen11g012380, Sopen02g023040, Sopen12g021230, Sopen02g035690, Sopen01g032480, Sopen04g035760, Sopen03g002070, Sopen06g033730, Sopen05g003360, Sopen01g016450, Sopen01g054030, Sopen06g026070, Sopen03g024810, Sopen02g026220, Sopen02g030300,
Sopen11g030860, Sopen10g033850, Sopen07g018650, Sopen12g020260, Sopen06g012680, Sopen00g001800, Sopen10g007560, Sopen12g018840, Sopen12g016190, Sopen09g033530, Sopen01g048020, Sopen05g018550, Sopen10g002210, Sopen10g023460, Sopen10g010120, Sopen01g046710, Sopen01g050390, Sopen08g026410, Sopen01g031750
